Organism: Thalassobacillus cyri. Proteins placed by automatic annotation (unreviewed entries).

Sub-pathway: CTP from cytidine
Step 1 of 3: uridine/cytidine kinase (EC 2.7.1.48). Genes: udk (SAMN05421743_11160, A0A1H4FEP7)
  cytidine + ATP = CMP + ADP + H(+) [RHEA:24674]
  uridine + ATP = UMP + ADP + H(+) [RHEA:16825]

Pathway: CTP biosynthesis via salvage pathway (pyrimidine metabolism) in Thalassobacillus cyri.
